L-kynurenine degradation in Paraburkholderia phenazinium

Class: Amino-acid degradation. Proteins placed by automatic annotation (unreviewed entries).

Sub-pathway: L-alanine and anthranilate from L-kynurenine
Step 1 of 1: kynureninase (EC 3.7.1.3). Genes: kynU (SAMN05444165_5716, A0A1N6L2M1)
  3-hydroxy-L-kynurenine + H2O = 3-hydroxyanthranilate + L-alanine + H(+) [RHEA:25143]
  L-kynurenine + H2O = anthranilate + L-alanine + H(+) [RHEA:16813]
